EMBL GEMs Nitratireductor indicus C115: Glutamate metabolism
Organism: Nitratireductor indicus C115
3 reactions and 6 genes.
The model file names no subsystems; reactions are grouped by the subsystem or pathway that their identifiers have in BiGG, VMH, KEGG or MetaCyc, so a group may be only a fragment of its pathway.

reaction | equation | compartment | EC | gene rule | PMID
GLNS: Glutamine synthetase | ATP + L-Glutamate + Ammonium -> ADP + L-Glutamine + H+ + Phosphate | cytosol | 6.3.1.2 | WP_009452499.1 or WP_040673046.1 | -
GLUSy: Glutamate synthase (NADPH) | 2-Oxoglutarate + L-Glutamine + H+ + NADPH -> 2 L-Glutamate + NADP+ | cytosol | 1.4.1.13 | (WP_009450348.1 and WP_009450350.1) or (WP_009450350.1 and WP_009451502.1) | -
GLUDxi: Glutamate dehydrogenase  NAD | L-Glutamate + H2O + NAD+ -> 2-Oxoglutarate + H+ + NADH + Ammonium | cytosol | 1.4.1.4 | WP_009452322.1 | -